L-lysine biosynthesis via DAP pathway in Deinococcus aerius

Class: Amino-acid biosynthesis. Proteins placed by automatic annotation (unreviewed entries).

Sub-pathway: (S)-tetrahydrodipicolinate from L-aspartate
Step 1 of 4: aspartate kinase (EC 2.7.2.4). Genes: DAERI_090219 (A0A2I9CX60)
  L-aspartate + ATP = 4-phospho-L-aspartate + ADP [RHEA:23776]
Step 2 of 4: aspartate-semialdehyde dehydrogenase (EC 1.2.1.11). Genes: asd (DAERI_110104, A0A2I9CXT6)
  L-aspartate 4-semialdehyde + phosphate + NADP(+) = 4-phospho-L-aspartate + NADPH + H(+) [RHEA:24284]

Sub-pathway: L-lysine from DL-2,6-diaminopimelate
Step 1 of 1: diaminopimelate decarboxylase (EC 4.1.1.20). Genes: lysA (DAERI_090066, A0A2I9D7L4)
  meso-2,6-diaminopimelate + H(+) = L-lysine + CO2 [RHEA:15101]
